Phosphatidylethanolamine biosynthesis in Eikenella halliae

Class: Phospholipid metabolism. Proteins placed by automatic annotation (unreviewed entries).

Sub-pathway: phosphatidylethanolamine from CDP-diacylglycerol
Step 2 of 2: phosphatidylserine decarboxylase (EC 4.1.1.65). Genes: psd (A7Q00_06855, A0A1B6VYB8)
  a 1,2-diacyl-sn-glycero-3-phospho-L-serine + H(+) = a 1,2-diacyl-sn-glycero-3-phosphoethanolamine + CO2 [RHEA:20828]
